UDP-alpha-D-xylose biosynthesis in Cryptococcus neoformans

Class: Nucleotide-sugar biosynthesis. Proteins placed by automatic annotation (unreviewed entries).

Sub-pathway: UDP-alpha-D-xylose from UDP-alpha-D-glucuronate
Step 1 of 1: UDP-glucuronate decarboxylase (EC 4.1.1.35). Genes: UXS1 (Q96V00)
  UDP-alpha-D-glucuronate + H(+) = UDP-alpha-D-xylose + CO2 [RHEA:23916]
